L-methionine biosynthesis via de novo pathway in Paenibacillus pinisoli

Class: Amino-acid biosynthesis. Proteins placed by automatic annotation (unreviewed entries).

Sub-pathway: L-homoserine from L-aspartate
Step 1 of 3: aspartate kinase (EC 2.7.2.4). Genes: D3P09_19945 (A0A3A6PE07), D3P09_01625 (A0A3A6PI17)
  L-aspartate + ATP = 4-phospho-L-aspartate + ADP [RHEA:23776]
Step 3 of 3: homoserine dehydrogenase (EC 1.1.1.3). Genes: D3P09_05380 (A0A3A6PPT3)
  L-homoserine + NADP(+) = L-aspartate 4-semialdehyde + NADPH + H(+) [RHEA:15761]

Sub-pathway: L-methionine from L-homocysteine (MetE route)
Step 1 of 1: 5-methyltetrahydropteroyltriglutamate--homocysteine S-methyltransferase (EC 2.1.1.14). Genes: metE (D3P09_00890, A0A3A6PLJ4)
  5-methyltetrahydropteroyltri-L-glutamate + L-homocysteine = tetrahydropteroyltri-L-glutamate + L-methionine [RHEA:21196]

Sub-pathway: L-methionine from L-homocysteine (MetH route)
Step 1 of 1: methionine synthase (EC 2.1.1.13). Genes: metH (D3P09_22515, A0A3A6PP61)
  (6S)-5-methyl-5,6,7,8-tetrahydrofolate + L-homocysteine = (6S)-5,6,7,8-tetrahydrofolate + L-methionine [RHEA:11172]

Sub-pathway: O-acetyl-L-homoserine from L-homoserine
Step 1 of 1: homoserine O-acetyltransferase (EC 2.3.1.31). Genes: metAA (D3P09_07660, A0A3A6PGV8)
  L-homoserine + acetyl-CoA = O-acetyl-L-homoserine + CoA [RHEA:13701]
